Organism: Chromobacterium paludis. Proteins placed by automatic annotation (unreviewed entries).

Sub-pathway: prephenate from chorismate
Step 1 of 1: chorismate mutase (EC 5.4.99.5); prephenate dehydratase (EC 4.2.1.51). Genes: pheA (FYK34_06960, A0A5C1DPE8)
  chorismate = prephenate [RHEA:13897]
  prephenate + H(+) = 3-phenylpyruvate + CO2 + H2O [RHEA:21648]

Pathway: prephenate biosynthesis (metabolic intermediate biosynthesis) in Chromobacterium paludis.
